Organism: Miscanthus sinensis
Source: MapMan bin assignment (PLAZA 5.0)

Genes assigned to this bin (3):
- Misin12G197900
- Misin06G406900
- Misin11G190900

MapMan bin: Cell wall organisation > cell wall proteins > hydroxyproline-rich glycoprotein activities > arabinogalactan-protein activities > classical arabinogalactan protein
Identifier: 21.4.1.1.1
Parent bin: Cell wall organisation > cell wall proteins > hydroxyproline-rich glycoprotein activities > arabinogalactan-protein activities
